EMBL GEMs Caulobacter vibrioides T5M6, a genome-scale metabolic model of Caulobacter vibrioides T5M6: subsystems with one or two reactions
The model file names no subsystems; reactions are grouped by the subsystem or pathway that their identifiers have in BiGG, VMH, KEGG or MetaCyc, so a group may be only a fragment of its pathway.

- Coenzyme A + 3-Oxoadipyl-CoA => Acetyl-CoA + Succinyl-CoA in the cytosol. 3-oxoadipyl-CoA thiolase (EC 2.3.1.174), encoded by WP_058347928.1 or WP_058349212.1 or WP_058349473.1.
Subsystem: Benzoate degradation

- 4-Aminobutanal + H2O + Nicotinamide adenine dinucleotide phosphate => 4-Aminobutanoate + 2 H+ + Nicotinamide adenine dinucleotide phosphate - reduced in the cytosol. 4-Aminobutyraldehyde:NAD+ oxidoreductase (EC 1.2.1.3), encoded by WP_058348054.1.
Subsystem: Urea cycle and metabolism of amino groups

- (S)-2-Acetolactate + H+ => CO2 + R Acetoin in the cytosol. Acetolactate decarboxylase (EC 4.1.1.5), no gene assigned.
Subsystem: Carbohydrate Metabolism

- AMP + Inorganic triphosphate <=> ADP + Diphosphate in the cytosol. Adenylate kinase (Inorganic triphosphate) (EC 2.7.4.3), encoded by WP_058348451.1.
- ATP + Ammonium + UTP => ADP + CTP + 2 H+ + Phosphate in the cytosol. CTP synthase  NH3 (EC 6.3.4.2), encoded by WP_058348874.1.
Subsystem: Nucleotide Metabolism

- DAMP + DATP <=> 2 DADP in the cytosol. Adenylate kinase (d form), encoded by WP_058348451.1.
- ATP + H+ + Sulfate => Adenosine 5'-phosphosulfate + Diphosphate in the cytosol. Sulfate adenylyltransferase (EC 2.7.7.4), encoded by WP_058350085.1 and WP_058350086.1.
Subsystem: Nucleotides

- 5-amino-1-(5-phospho-D-ribosyl)imidazole + H2O => 4-Amino-5-hydroxymethyl-2-methylpyrimidine + Glycolaldehyde + 0.5 O2 + Phosphate in the cytosol. 4 amino 5 hydroxymethyl 2 methylpyrimidine synthetase, encoded by WP_058349554.1.
Subsystem: Coenzymes and prosthetic groups

- 5-amino-1-(5-phospho-D-ribosyl)imidazole + ATP + CO2 + H2O => 5-amino-1-(5-phospho-D-ribosyl)imidazole-4-carboxylate + ADP + 2 H+ + Phosphate in the cytosol. Phosphoribosylaminoimidazole carboxylase  ATP dependent, encoded by WP_058348009.1 and WP_058348010.1.
Subsystem: Purine metabolism (De novo)

- 5-amino-1-(5-phospho-D-ribosyl)imidazole + CO2 <=> 5-amino-1-(5-phospho-D-ribosyl)imidazole-4-carboxylate + H+ in the cytosol. Phosphoribosylaminoimidazole carboxylase (EC 4.1.1.21), encoded by WP_058348009.1 and WP_058348010.1.
Subsystem: IMP Biosynthesis

- Nicotinamide adenine dinucleotide + Dihydrolipoamide => H+ + Nicotinamide adenine dinucleotide - reduced + Lipoamide in the cytosol. Pyruvate dehydrogenase (dihydrolipoamide dehydrogenase) reversible (EC 1.8.1.4), encoded by WP_058348884.1 or WP_058349370.1.
- 2-Oxoglutarate + H+ + Lipoamide <=> CO2 + S Succinyldihydrolipoamide in the cytosol. Oxoglutarate dehydrogenase (lipoamide) (EC 1.2.4.2), encoded by WP_058348625.1.
Subsystem: TCA cycle

- 2-Oxoglutarate + D-Alanine <=> D-Glutamate + Pyruvate in the cytosol. D-alanine transaminase (EC 2.6.1.21), encoded by WP_058348898.1.
Subsystem: Stickland Reaction

- D-Glyceraldehyde + H+ + Nicotinamide adenine dinucleotide phosphate - reduced => Glycerol + Nicotinamide adenine dinucleotide phosphate in the cytosol. Alcohol dehydrogenase  glycerol  NADP (EC 1.1.1.72), encoded by WP_058349230.1.
- D-Glyceraldehyde + H2O + Nicotinamide adenine dinucleotide => (R)-Glycerate + 2 H+ + Nicotinamide adenine dinucleotide - reduced in the cytosol. D-Glyceraldehyde dehydrogenase (EC 1.2.1.3), encoded by WP_058348054.1 or WP_058350387.1.
Subsystem: Glycerolipid metabolism

- Hydrogen peroxide + Methanol => Formaldehyde + 2 H2O in the cytosol. Peroxidase (multiple substrates) (EC 1.11.1.7), encoded by WP_058347397.1.
- Formaldehyde + H2O + Nicotinamide adenine dinucleotide => Formate + 2 H+ + Nicotinamide adenine dinucleotide - reduced in the cytosol. Aldehyde dehydrogenase  formaldehyde  NAD (EC 1.2.1.46), encoded by WP_058350184.1 or WP_058350387.1.
Subsystem: Redox Metabolism

- Betaine aldehyde + H2O + Nicotinamide adenine dinucleotide phosphate => Glycine betaine + 2 H+ + Nicotinamide adenine dinucleotide phosphate - reduced in the cytosol. Betaine-aldehyde dehydrogenase (EC 1.2.1.8), no gene assigned.
Subsystem: Alternate Carbon and Nitrogen source, Amines and Polyamines Metabolism

- Coenzyme A + 4 H+ + O-Succinylbenzoyl-CoA <=> Succinyl-CoA + Benzoyl-CoA in the cytosol. Benzoylsuccinyl-CoA thiolase, no gene assigned.
- 4 H+ + Succinyl-CoA + Benzoate <=> Succinate + Benzoyl-CoA in the cytosol. Succinyl:benzoate CoA transferase, no gene assigned.
Subsystem: Aromatic Compound degradation

- Choline + Nicotinamide adenine dinucleotide => Betaine aldehyde + H+ + Nicotinamide adenine dinucleotide - reduced in the cytosol. Choline dehydrogenase (EC 1.1.1.1), encoded by WP_058349231.1.
- L-Alanine + Reduced glutathione => Cys-Gly + 5 L Glutamyl L alanine in the cytosol. G glutamyltransferase (EC 2.3.2.2), encoded by WP_058346860.1 and WP_058348938.1.
Subsystem: Other Amino Acid Metabolism

- Hydrogen sulfide + L-Serine => L-Cysteine + H2O in the cytosol. L-cysteine (EC 4.2.1.22), encoded by WP_058349146.1.
Subsystem: Glycine, serine and threonine metabolism

- ATP + Deoxyguanosine => ADP + DGMP + H+ in the cytosol. Deoxyguanosine kinase (EC 2.7.1.113, 2.7.1.145, 2.7.1.74), no gene assigned.
- Guanosine + H2O => Guanine + D-Ribose in the cytosol. Gnnuc (EC 3.2.2.8), encoded by WP_058346374.1.
Subsystem: Purine metabolism

- GTP + 3 H2O => Formate + 2 H+ + Diphosphate + 2 5 Diamino 6 hydroxy 4 5 phosphoribosylamino pyrimidine in the cytosol. GTP cyclohydrolase II, encoded by WP_058347532.1.
- H+ + H2O + 2 5 Diamino 6 hydroxy 4 5 phosphoribosylamino pyrimidine => 5-Amino-6-(5'-phosphoribosylamino)uracil + Ammonium in the cytosol. Diaminohydroxyphosphoribosylaminopyrimidine deaminase, encoded by WP_058347531.1.
Subsystem: Riboflavin metabolism

- H+ + Nicotinamide adenine dinucleotide - reduced + 6,7-Dihydrobiopterin => Nicotinamide adenine dinucleotide + Tetrahydrobiopterin in the cytosol. 6,7-dihydropteridine reductase (EC 1.5.1.34), no gene assigned.
Subsystem: Tetrahydrobiopterin

- 124 H2O + Celluose (n=500 repeating units, beta-1,4 glc) => 125 Cellulose (n=4 repeating units) in the extracellular space. Endoglucanase (beta-1,4 glc) (extracellular), encoded by WP_058349275.1.
Subsystem: Cellulose Metabolism

- Formate + Nicotinamide adenine dinucleotide => CO2 + Nicotinamide adenine dinucleotide - reduced in the cytosol. Formate dehydrogenase (EC 1.2.1.2), encoded by WP_058348426.1 and WP_058348427.1.
Subsystem: Methane metabolism

- FMN + H+ + Nicotinamide adenine dinucleotide phosphate - reduced => Nicotinamide adenine dinucleotide phosphate + Flavin mononucleotide reduced in the cytosol. FMN reductase  NADPH dependent, no gene assigned.
Subsystem: Membrane bioenergetics

- Alpha-D-Galactose 1-phosphate + H+ + UTP <=> Diphosphate + UDPgalactose in the cytosol. Galactose 1 phosphate uridylyltransferase (EC 2.7.7.64), no gene assigned.
Subsystem: Galactose metabolism

- 5 L Glutamyl L alanine => L-Alanine + 5-Oxoproline in the cytosol. GGLUCT2, no gene assigned.
Subsystem: Membrane Metabolism

- Glyoxylate + H2O + Nicotinamide adenine dinucleotide => 2 H+ + Nicotinamide adenine dinucleotide - reduced + Oxalate in the cytosol. Glyoxylate oxidase, encoded by WP_058348054.1 or WP_058350387.1.
- Glyoxylate + L-Serine <=> Glycine + Hydroxypyruvate in the cytosol. Serine-glyoxilate aminotransferase (EC 2.6.1.45), no gene assigned.
Subsystem: Glyoxylate and dicarboxylate metabolism

- (R)-S-Lactoylglutathione <=> Reduced glutathione + Methylglyoxal in the cytosol. Glyoxalase I; Ni-dependent (EC 4.4.1.5), encoded by WP_058350178.1.
Subsystem: Calvin cycle/Pentose phosphate pathway

- 2 Reduced glutathione + Hydrogen peroxide => Oxidized glutathione + 2 H2O in the cytosol. Glutathione peridoxase (EC 1.11.1.9), encoded by WP_058348883.1.
- ATP + 2 H2O + 5-Oxoproline => ADP + L-Glutamate + H+ + Phosphate in the cytosol. 5-Oxoproline amidohydrolase (ATP-hydrolysing) (ir) (EC 3.5.2.9), encoded by WP_058348218.1 or WP_058349976.1.
Subsystem: Glutathione metabolism

- Hydroxymethylglutaryl CoA => Acetoacetate + Acetyl-CoA in the cytosol. Hydroxymethylglutaryl-CoA lyase (EC 4.1.3.4), encoded by WP_058348221.1 or WP_058349464.1.
Subsystem: Terpenoid backbone biosynthesis

- Cytidine + ITP => CMP + H+ + IDP in the cytosol. ITP:cytidine 5'-phosphotransferase (EC 2.7.1.48), encoded by WP_058346328.1.
- ITP + Uridine => H+ + IDP + UMP in the cytosol. Uridine kinase (ITP:Uridine) (EC 2.7.1.48), encoded by WP_058346328.1.
Subsystem: Pyrimidine metabolism

- Potassium [cytosol] + H+ [extracellular space] => H+ [cytosol] + Potassium [extracellular space]. Potassium transport out via proton antiport, encoded by WP_058347490.1 or WP_058347491.1 or WP_058347493.1 or WP_082656555.1.
Subsystem: Channel-type facilitator

- H2O + Laminaribiose => 2 D-Glucose in the cytosol. Laminaribiase, encoded by WP_058347654.1 or WP_058347835.1.
- 14 H2O + Laminarin (n=30 repeat units, beta -1,3 glc) => 15 Laminaribiose in the extracellular space. Laminarinase (extracellular), encoded by WP_058347068.1.
Subsystem: Laminarine Metabolism

- 2-C-methyl-D-erythritol 2,4-cyclodiphosphate + H+ => 1-hydroxy-2-methyl-2-(E)-butenyl 4-diphosphate + H2O in the cytosol. 2C-methyl-D-erythritol 2,4 cyclodiphosphate dehydratase, encoded by WP_058348761.1.
Subsystem: Polyprenyl Metabolism

- Coenzyme A + Nicotinamide adenine dinucleotide + Propanal <=> H+ + Nicotinamide adenine dinucleotide - reduced + Propanoyl-CoA in the cytosol. Methylmalonate-semialdehyde dehydrogenase (propanol) (EC 1.2.1.87), encoded by WP_058348912.1.
Subsystem: 1 2 Propanediol Catabolism

- Coenzyme A + Malonate semialdehyde + Nicotinamide adenine dinucleotide => Acetyl-CoA + CO2 + Nicotinamide adenine dinucleotide - reduced in the cytosol. Methylmalonate-semialdehyde dehydrogenase (malonic semialdehyde) (EC 1.2.1.27), encoded by WP_058348912.1.
Subsystem: Inositol Metabolism

- H+ + Ammonia <=> Ammonium in the cytosol. Ammomnium proton dissociation, spontaneous (no gene).
Subsystem: Other

- ATP + H2O => ADP + H+ + Phosphate in the cytosol. Nucleoside-triphosphatase (ATP) (EC 3.6.4.9), encoded by WP_058347185.1 or WP_058347893.1 or WP_082656786.1.
- ATP + H2O => ADP + H+ + Phosphate in the cytosol. ATP maintenance requirement (EC 3.6.1.15, 3.6.1.3, 3.6.1.5), spontaneous (no gene).
Subsystem: Biomass and maintenance functions

- Nitrate + Reduced thioredoxin => H2O + Nitrite + Oxidized thioredoxin in the cytosol. NTRARz, encoded by WP_058346558.1.
Subsystem: Nitrite metabolism

- H+ + Pyruvate + Lipoamide => CO2 + S-Acetyldihydrolipoamide in the cytosol. Pyruvate dehydrogenase (lipoamide) (EC 1.2.4.1), encoded by WP_058348884.1.
- Coenzyme A + S-Acetyldihydrolipoamide <=> Acetyl-CoA + Dihydrolipoamide in the cytosol. Pyruvate dehydrogenase (dihydrolipoamide) reversible (EC 2.3.1.12), no gene assigned.
Subsystem: Gluconeogenesis

- O2 + L-Phenylalanine + Tetrahydrobiopterin => H2O + L-Tyrosine + 6,7-Dihydrobiopterin in the cytosol. L-Phenylalanine,tetrahydrobiopterin:oxygen oxidoreductase (4-hydroxylating) Phenylalanine, tyrosine and tryptophan biosynthesis EC:1.14.16.1, encoded by WP_058348809.1.
Subsystem: Homogentisate Pathway

- ATP + Diphosphate => ADP + Inorganic triphosphate in the cytosol. Polyphosphate kinase, encoded by WP_058349378.1 or WP_058350410.1.
- ATP + Phosphate => ADP + Diphosphate in the cytosol. Polyphosphate kinase, encoded by WP_058349378.1.
Subsystem: Respiration

- ATP + N2-Formyl-N1-(5-phospho-D-ribosyl)glycinamide + L-Glutamine + H2O => ADP + 2-(Formamido)-N1-(5-phospho-D-ribosyl)acetamidine + L-Glutamate + 2 H+ + Phosphate in the cytosol. Phosphoribosylformylglycinamidine synthase (EC 6.3.5.3), encoded by WP_058350003.1 and WP_058350009.1 and WP_058350012.1.
- 2 H2O + O2 + Urate => Allantoin + CO2 + Hydrogen peroxide in the cytosol. Uricase (EC 1.7.3.3), encoded by WP_058349810.1 or WP_058350220.1.
Subsystem: Nucleotides and nucleic acids

- O2 + Pyridoxine => Hydrogen peroxide + Pyridoxal in the cytosol. Pyridoxine oxidase (EC 1.4.3.5), encoded by WP_058346688.1 or WP_058350334.1.
Subsystem: Vitamin B6 metabolism

- H2O + Raffinose => D-Fructose + Melibiose in the periplasm. Raffinose hydrolase (EC 3.2.1.26), no gene assigned.
Subsystem: Alternate Carbon source

- H+ [extracellular space] + Ribitol [extracellular space] => H+ [cytosol] + Ribitol [cytosol]. Ribitol transport in via proton symporter, no gene assigned.
- Nicotinamide adenine dinucleotide + Ribitol <=> H+ + Nicotinamide adenine dinucleotide - reduced + D-Ribulose in the cytosol. Ribitol dehydrogenase (EC 1.1.1.56), encoded by WP_058346409.1 or WP_058350021.1.
Subsystem: Pentose and glucuronate interconversions

- H+ [extracellular space] + D-Sorbitol [extracellular space] => H+ [cytosol] + D-Sorbitol [cytosol]. D sorbitol transport in via proton symport, encoded by WP_058348902.1.
Subsystem: Secondary transporters

- Fe2+ + Sirohydrochlorin 2 => 2 H+ + Siroheme in the cytosol. SHCHF2, encoded by WP_058348963.1.
Subsystem: Cofactor Metabolism

- H+ + Nicotinamide adenine dinucleotide phosphate - reduced + Succinyl-CoA <=> Coenzyme A + Nicotinamide adenine dinucleotide phosphate + Succinic semialdehyde in the cytosol. Succinyl-coA reductase (NADPH) (EC 1.2.1.76), encoded by WP_058346852.1.
Subsystem: Oxidoreduction of electron transfer metabolites

- Hydrogen peroxide + Reduced thioredoxin => 2 H2O + Oxidized thioredoxin in the cytosol. Hydrogen peroxide reductase (thioredoxin) (EC 1.11.1.16), encoded by (WP_058346843.1 and WP_058348337.1) or (WP_058348337.1 and WP_058348958.1).
Subsystem: Cofactor and Prosthetic Group Metabolism

- 2-Oxoglutarate + L-Tryptophan <=> L-Glutamate + Indolepyruvate in the cytosol. Tryptophan transaminase (EC 2.6.1.27), encoded by WP_058347157.1.
Subsystem: Tryptophan metabolism